Organism: Setaria italica
Source: MapMan bin assignment (PLAZA 5.0)

Genes assigned to this bin (9):
Seita.1G179300, Seita.7G321600, Seita.7G321700, Seita.8G032300, Seita.8G032400, Seita.9G430600, Seita.9G430700, Seita.9G430800, Seita.9G435600

MapMan bin: Cell wall organisation > hemicellulose > xyloglucan > biosynthesis > 1,6-alpha-xylosyltransferase (XXT)
Identifier: 21.2.1.1.2
Parent bin: Cell wall organisation > hemicellulose > xyloglucan > biosynthesis
